CRISPR-Cas system in Dermacoccus nishinomiyaensis M25

Genome GCF_000725405.1 (Actinomycetota); 1 of 46 orthologous groups present.

- Csa3, CRISPR-associated protein Csa3, CARF domain (COG3415): HX89_RS00150 (WP_006947314.1, 352 aa)
Not found in this genome: Cas3 (COG1203), Csm5 (COG1332), Cmr4 (COG1336), Csm3 (COG1337), Cas2 (COG1343), Cas10 (COG1353), Cmr1 (COG1367), Csm2 (COG1421), Cas4 (COG1468), Csx1 (COG1517), Cas1 (COG1518), Csm4 (COG1567), Cas6 (COG1583), Cmr6 (COG1604), Cas5 (COG1688), Cmr3 (COG1769), Cas7 (COG1857), Cas3 (COG2254), Cmr5 (COG3337), Cas9 (COG3513), Cas7 (COG3649), Csm6 (COG4006), Cas4 (COG4343), Cas6a (COG5551), Cas10d (COG5930), Cas12a (COG5931), Cas3f (COG5932), Cas5f (COG5933), Cas6e (COG5934), Cas6f (COG5935), Cas7f (COG5936), Cas8a4 (COG5937), Cas8b1 (COG5938), Cas8b2 (COG5939), Cas8b3 (COG5940), Cas8c (COG5941), Cas8e (COG5942), Cas8f (COG5943), Cas8g1 (COG5944), Csb1gr7 (COG5945), Csb5gr5 (COG5946), Csc1gr5 (COG5947), Csc2gr7 (COG5948), Cse2gr11 (COG5949), Csx10gr5 (COG5950)
